MapMan bin: not assigned > not annotated (part 19 of 25)
Species: Solanum tuberosum
Database: MapMan bin assignment (Mercator4 v7, UniTato)
Identifier: 35.2
Parent bin: not assigned

Genes assigned to this bin, continued:
Soltu.DM.09G003890, Soltu.DM.09G003900, Soltu.DM.09G003910, Soltu.DM.09G003920, Soltu.DM.09G003940, Soltu.DM.09G003950, Soltu.DM.09G003960, Soltu.DM.09G003990, Soltu.DM.09G004000, Soltu.DM.09G004010, Soltu.DM.09G004060, Soltu.DM.09G004070, Soltu.DM.09G004080, Soltu.DM.09G004120, Soltu.DM.09G004130, Soltu.DM.09G004140, Soltu.DM.09G004150, Soltu.DM.09G004160, Soltu.DM.09G004170, Soltu.DM.09G004180, Soltu.DM.09G004260, Soltu.DM.09G004300, Soltu.DM.09G004310, Soltu.DM.09G004350, Soltu.DM.09G004360,
Soltu.DM.09G004420, Soltu.DM.09G004430, Soltu.DM.09G004440, Soltu.DM.09G004450, Soltu.DM.09G004550, Soltu.DM.09G004570, Soltu.DM.09G004600, Soltu.DM.09G004630, Soltu.DM.09G004650, Soltu.DM.09G004670, Soltu.DM.09G004740, Soltu.DM.09G004750, Soltu.DM.09G004760, Soltu.DM.09G004770, Soltu.DM.09G004780, Soltu.DM.09G004790, Soltu.DM.09G004800, Soltu.DM.09G004810, Soltu.DM.09G004820, Soltu.DM.09G004830, Soltu.DM.09G004840, Soltu.DM.09G004850, Soltu.DM.09G004860, Soltu.DM.09G004870, Soltu.DM.09G004890,
Soltu.DM.09G004910, Soltu.DM.09G004930, Soltu.DM.09G004940, Soltu.DM.09G004950, Soltu.DM.09G004980, Soltu.DM.09G004990, Soltu.DM.09G005000, Soltu.DM.09G005010, Soltu.DM.09G005030, Soltu.DM.09G005040, Soltu.DM.09G005050, Soltu.DM.09G005100, Soltu.DM.09G005120, Soltu.DM.09G005130, Soltu.DM.09G005180, Soltu.DM.09G005220, Soltu.DM.09G005240, Soltu.DM.09G005250, Soltu.DM.09G005260, Soltu.DM.09G005290, Soltu.DM.09G005300, Soltu.DM.09G005310, Soltu.DM.09G005330, Soltu.DM.09G005390, Soltu.DM.09G005420,
Soltu.DM.09G005430, Soltu.DM.09G005470, Soltu.DM.09G005480, Soltu.DM.09G005490, Soltu.DM.09G005520, Soltu.DM.09G005610, Soltu.DM.09G005640, Soltu.DM.09G005650, Soltu.DM.09G005660, Soltu.DM.09G005670, Soltu.DM.09G005760, Soltu.DM.09G005770, Soltu.DM.09G005780, Soltu.DM.09G005790, Soltu.DM.09G005840, Soltu.DM.09G005850, Soltu.DM.09G005910, Soltu.DM.09G005940, Soltu.DM.09G005950, Soltu.DM.09G005960, Soltu.DM.09G005990, Soltu.DM.09G006010, Soltu.DM.09G006020, Soltu.DM.09G006050, Soltu.DM.09G006070,
Soltu.DM.09G006140, Soltu.DM.09G006150, Soltu.DM.09G006200, Soltu.DM.09G006210, Soltu.DM.09G006220, Soltu.DM.09G006230, Soltu.DM.09G006240, Soltu.DM.09G006250, Soltu.DM.09G006310, Soltu.DM.09G006330, Soltu.DM.09G006360, Soltu.DM.09G006370, Soltu.DM.09G006380, Soltu.DM.09G006390, Soltu.DM.09G006400, Soltu.DM.09G006410, Soltu.DM.09G006420, Soltu.DM.09G006430, Soltu.DM.09G006470, Soltu.DM.09G006480, Soltu.DM.09G006550, Soltu.DM.09G006590, Soltu.DM.09G006600, Soltu.DM.09G006610, Soltu.DM.09G006630,
Soltu.DM.09G006650, Soltu.DM.09G006660, Soltu.DM.09G006700, Soltu.DM.09G006710, Soltu.DM.09G006720, Soltu.DM.09G006760, Soltu.DM.09G006770, Soltu.DM.09G006780, Soltu.DM.09G006790, Soltu.DM.09G006840, Soltu.DM.09G006850, Soltu.DM.09G006880, Soltu.DM.09G006900, Soltu.DM.09G006910, Soltu.DM.09G006920, Soltu.DM.09G006930, Soltu.DM.09G006940, Soltu.DM.09G006950, Soltu.DM.09G006960, Soltu.DM.09G006970, Soltu.DM.09G006980, Soltu.DM.09G006990, Soltu.DM.09G007010, Soltu.DM.09G007040, Soltu.DM.09G007050,
Soltu.DM.09G007080, Soltu.DM.09G007090, Soltu.DM.09G007110, Soltu.DM.09G007120, Soltu.DM.09G007170, Soltu.DM.09G007180, Soltu.DM.09G007190, Soltu.DM.09G007210, Soltu.DM.09G007230, Soltu.DM.09G007240, Soltu.DM.09G007260, Soltu.DM.09G007320, Soltu.DM.09G007330, Soltu.DM.09G007350, Soltu.DM.09G007360, Soltu.DM.09G007370, Soltu.DM.09G007410, Soltu.DM.09G007420, Soltu.DM.09G007430, Soltu.DM.09G007450, Soltu.DM.09G007460, Soltu.DM.09G007490, Soltu.DM.09G007500, Soltu.DM.09G007510, Soltu.DM.09G007520,
Soltu.DM.09G007530, Soltu.DM.09G007540, Soltu.DM.09G007550, Soltu.DM.09G007560, Soltu.DM.09G007570, Soltu.DM.09G007610, Soltu.DM.09G007630, Soltu.DM.09G007640, Soltu.DM.09G007670, Soltu.DM.09G007680, Soltu.DM.09G007690, Soltu.DM.09G007700, Soltu.DM.09G007710, Soltu.DM.09G007730, Soltu.DM.09G007740, Soltu.DM.09G007750, Soltu.DM.09G007760, Soltu.DM.09G007770, Soltu.DM.09G007780, Soltu.DM.09G007790, Soltu.DM.09G007810, Soltu.DM.09G007820, Soltu.DM.09G007830, Soltu.DM.09G007840, Soltu.DM.09G007850,
Soltu.DM.09G007860, Soltu.DM.09G007870, Soltu.DM.09G007880, Soltu.DM.09G007890, Soltu.DM.09G007900, Soltu.DM.09G007910, Soltu.DM.09G007940, Soltu.DM.09G007980, Soltu.DM.09G007990, Soltu.DM.09G008000, Soltu.DM.09G008010, Soltu.DM.09G008030, Soltu.DM.09G008050, Soltu.DM.09G008060, Soltu.DM.09G008080, Soltu.DM.09G008100, Soltu.DM.09G008120, Soltu.DM.09G008140, Soltu.DM.09G008160, Soltu.DM.09G008170, Soltu.DM.09G008190, Soltu.DM.09G008200, Soltu.DM.09G008240, Soltu.DM.09G008250, Soltu.DM.09G008260,
Soltu.DM.09G008270, Soltu.DM.09G008290, Soltu.DM.09G008310, Soltu.DM.09G008320, Soltu.DM.09G008380, Soltu.DM.09G008390, Soltu.DM.09G008410, Soltu.DM.09G008420, Soltu.DM.09G008430, Soltu.DM.09G008440, Soltu.DM.09G008460, Soltu.DM.09G008480, Soltu.DM.09G008490, Soltu.DM.09G008520, Soltu.DM.09G008530, Soltu.DM.09G008540, Soltu.DM.09G008550, Soltu.DM.09G008560, Soltu.DM.09G008570, Soltu.DM.09G008580, Soltu.DM.09G008600, Soltu.DM.09G008610, Soltu.DM.09G008620, Soltu.DM.09G008640, Soltu.DM.09G008650,
Soltu.DM.09G008660, Soltu.DM.09G008680, Soltu.DM.09G008730, Soltu.DM.09G008740, Soltu.DM.09G008750, Soltu.DM.09G008760, Soltu.DM.09G008770, Soltu.DM.09G008780, Soltu.DM.09G008790, Soltu.DM.09G008800, Soltu.DM.09G008810, Soltu.DM.09G008830, Soltu.DM.09G008840, Soltu.DM.09G008850, Soltu.DM.09G008860, Soltu.DM.09G008870, Soltu.DM.09G008880, Soltu.DM.09G008890, Soltu.DM.09G008900, Soltu.DM.09G008930, Soltu.DM.09G008940, Soltu.DM.09G008950, Soltu.DM.09G009010, Soltu.DM.09G009020, Soltu.DM.09G009030,
Soltu.DM.09G009040, Soltu.DM.09G009060, Soltu.DM.09G009080, Soltu.DM.09G009090, Soltu.DM.09G009110, Soltu.DM.09G009120, Soltu.DM.09G009140, Soltu.DM.09G009150, Soltu.DM.09G009160, Soltu.DM.09G009170, Soltu.DM.09G009190, Soltu.DM.09G009200, Soltu.DM.09G009210, Soltu.DM.09G009240, Soltu.DM.09G009250, Soltu.DM.09G009270, Soltu.DM.09G009310, Soltu.DM.09G009330, Soltu.DM.09G009340, Soltu.DM.09G009350, Soltu.DM.09G009360, Soltu.DM.09G009370, Soltu.DM.09G009390, Soltu.DM.09G009400, Soltu.DM.09G009410,
Soltu.DM.09G009420, Soltu.DM.09G009480, Soltu.DM.09G009510, Soltu.DM.09G009520, Soltu.DM.09G009530, Soltu.DM.09G009540, Soltu.DM.09G009550, Soltu.DM.09G009560, Soltu.DM.09G009570, Soltu.DM.09G009580, Soltu.DM.09G009600, Soltu.DM.09G009610, Soltu.DM.09G009630, Soltu.DM.09G009640, Soltu.DM.09G009650, Soltu.DM.09G009660, Soltu.DM.09G009670, Soltu.DM.09G009680, Soltu.DM.09G009700, Soltu.DM.09G009710, Soltu.DM.09G009720, Soltu.DM.09G009730, Soltu.DM.09G009740, Soltu.DM.09G009750, Soltu.DM.09G009780,
Soltu.DM.09G009790, Soltu.DM.09G009800, Soltu.DM.09G009810, Soltu.DM.09G009820, Soltu.DM.09G009830, Soltu.DM.09G009840, Soltu.DM.09G009850, Soltu.DM.09G009870, Soltu.DM.09G009880, Soltu.DM.09G009890, Soltu.DM.09G009910, Soltu.DM.09G009930, Soltu.DM.09G009940, Soltu.DM.09G009950, Soltu.DM.09G009960, Soltu.DM.09G009970, Soltu.DM.09G009980, Soltu.DM.09G010000, Soltu.DM.09G010010, Soltu.DM.09G010020, Soltu.DM.09G010030, Soltu.DM.09G010040, Soltu.DM.09G010060, Soltu.DM.09G010090, Soltu.DM.09G010110,
Soltu.DM.09G010120, Soltu.DM.09G010130, Soltu.DM.09G010140, Soltu.DM.09G010170, Soltu.DM.09G010180, Soltu.DM.09G010190, Soltu.DM.09G010200, Soltu.DM.09G010210, Soltu.DM.09G010220, Soltu.DM.09G010230, Soltu.DM.09G010240, Soltu.DM.09G010250, Soltu.DM.09G010260, Soltu.DM.09G010270, Soltu.DM.09G010280, Soltu.DM.09G010300, Soltu.DM.09G010310, Soltu.DM.09G010320, Soltu.DM.09G010340, Soltu.DM.09G010350, Soltu.DM.09G010360, Soltu.DM.09G010380, Soltu.DM.09G010390, Soltu.DM.09G010400, Soltu.DM.09G010410,
Soltu.DM.09G010430, Soltu.DM.09G010440, Soltu.DM.09G010460, Soltu.DM.09G010470, Soltu.DM.09G010480, Soltu.DM.09G010490, Soltu.DM.09G010500, Soltu.DM.09G010510, Soltu.DM.09G010520, Soltu.DM.09G010530, Soltu.DM.09G010540, Soltu.DM.09G010550, Soltu.DM.09G010590, Soltu.DM.09G010600, Soltu.DM.09G010610, Soltu.DM.09G010620, Soltu.DM.09G010630, Soltu.DM.09G010640, Soltu.DM.09G010650, Soltu.DM.09G010660, Soltu.DM.09G010670, Soltu.DM.09G010690, Soltu.DM.09G010730, Soltu.DM.09G010740, Soltu.DM.09G010750,
Soltu.DM.09G010760, Soltu.DM.09G010780, Soltu.DM.09G010790, Soltu.DM.09G010800, Soltu.DM.09G010810, Soltu.DM.09G010820, Soltu.DM.09G010830, Soltu.DM.09G010840, Soltu.DM.09G010850, Soltu.DM.09G010860, Soltu.DM.09G010870, Soltu.DM.09G010890, Soltu.DM.09G010900, Soltu.DM.09G010910, Soltu.DM.09G010920, Soltu.DM.09G010930, Soltu.DM.09G010940, Soltu.DM.09G010950, Soltu.DM.09G010960, Soltu.DM.09G010970, Soltu.DM.09G010990, Soltu.DM.09G011000, Soltu.DM.09G011010, Soltu.DM.09G011020, Soltu.DM.09G011030,
Soltu.DM.09G011040, Soltu.DM.09G011050, Soltu.DM.09G011060, Soltu.DM.09G011070, Soltu.DM.09G011080, Soltu.DM.09G011090, Soltu.DM.09G011100, Soltu.DM.09G011150, Soltu.DM.09G011160, Soltu.DM.09G011170, Soltu.DM.09G011180, Soltu.DM.09G011190, Soltu.DM.09G011200, Soltu.DM.09G011230, Soltu.DM.09G011240, Soltu.DM.09G011250, Soltu.DM.09G011260, Soltu.DM.09G011270, Soltu.DM.09G011280, Soltu.DM.09G011320, Soltu.DM.09G011330, Soltu.DM.09G011340, Soltu.DM.09G011350, Soltu.DM.09G011370, Soltu.DM.09G011380,
Soltu.DM.09G011390, Soltu.DM.09G011400, Soltu.DM.09G011410, Soltu.DM.09G011420, Soltu.DM.09G011430, Soltu.DM.09G011440, Soltu.DM.09G011450, Soltu.DM.09G011460, Soltu.DM.09G011470, Soltu.DM.09G011480, Soltu.DM.09G011490, Soltu.DM.09G011500, Soltu.DM.09G011510, Soltu.DM.09G011520, Soltu.DM.09G011530, Soltu.DM.09G011540, Soltu.DM.09G011550, Soltu.DM.09G011560, Soltu.DM.09G011600, Soltu.DM.09G011610, Soltu.DM.09G011620, Soltu.DM.09G011630, Soltu.DM.09G011640, Soltu.DM.09G011650, Soltu.DM.09G011660,
Soltu.DM.09G011670, Soltu.DM.09G011680, Soltu.DM.09G011690, Soltu.DM.09G011710, Soltu.DM.09G011740, Soltu.DM.09G011750, Soltu.DM.09G011760, Soltu.DM.09G011770, Soltu.DM.09G011780, Soltu.DM.09G011790, Soltu.DM.09G011800, Soltu.DM.09G011810, Soltu.DM.09G011820, Soltu.DM.09G011830, Soltu.DM.09G011840, Soltu.DM.09G011850, Soltu.DM.09G011860, Soltu.DM.09G011870, Soltu.DM.09G011880, Soltu.DM.09G011890, Soltu.DM.09G011900, Soltu.DM.09G011910, Soltu.DM.09G011920, Soltu.DM.09G011930, Soltu.DM.09G011940,
Soltu.DM.09G011950, Soltu.DM.09G011960, Soltu.DM.09G011970, Soltu.DM.09G011980, Soltu.DM.09G011990, Soltu.DM.09G012000, Soltu.DM.09G012010, Soltu.DM.09G012020, Soltu.DM.09G012030, Soltu.DM.09G012040, Soltu.DM.09G012050, Soltu.DM.09G012060, Soltu.DM.09G012070, Soltu.DM.09G012080, Soltu.DM.09G012090, Soltu.DM.09G012100, Soltu.DM.09G012110, Soltu.DM.09G012120, Soltu.DM.09G012130, Soltu.DM.09G012140, Soltu.DM.09G012160, Soltu.DM.09G012170, Soltu.DM.09G012180, Soltu.DM.09G012190, Soltu.DM.09G012200,
Soltu.DM.09G012210, Soltu.DM.09G012220, Soltu.DM.09G012230, Soltu.DM.09G012250, Soltu.DM.09G012260, Soltu.DM.09G012270, Soltu.DM.09G012280, Soltu.DM.09G012300, Soltu.DM.09G012310, Soltu.DM.09G012320, Soltu.DM.09G012330, Soltu.DM.09G012340, Soltu.DM.09G012350, Soltu.DM.09G012360, Soltu.DM.09G012370, Soltu.DM.09G012390, Soltu.DM.09G012400, Soltu.DM.09G012410, Soltu.DM.09G012420, Soltu.DM.09G012430, Soltu.DM.09G012440, Soltu.DM.09G012450, Soltu.DM.09G012460, Soltu.DM.09G012470, Soltu.DM.09G012480,
Soltu.DM.09G012490, Soltu.DM.09G012500, Soltu.DM.09G012510, Soltu.DM.09G012530, Soltu.DM.09G012540, Soltu.DM.09G012550, Soltu.DM.09G012560, Soltu.DM.09G012570, Soltu.DM.09G012580, Soltu.DM.09G012590, Soltu.DM.09G012600, Soltu.DM.09G012610, Soltu.DM.09G012620, Soltu.DM.09G012630, Soltu.DM.09G012640, Soltu.DM.09G012650, Soltu.DM.09G012660, Soltu.DM.09G012670, Soltu.DM.09G012680, Soltu.DM.09G012690, Soltu.DM.09G012700, Soltu.DM.09G012710, Soltu.DM.09G012720, Soltu.DM.09G012730, Soltu.DM.09G012740,
Soltu.DM.09G012750, Soltu.DM.09G012760, Soltu.DM.09G012770, Soltu.DM.09G012780, Soltu.DM.09G012790, Soltu.DM.09G012810, Soltu.DM.09G012820, Soltu.DM.09G012840, Soltu.DM.09G012850, Soltu.DM.09G012870, Soltu.DM.09G012880, Soltu.DM.09G012890, Soltu.DM.09G012900, Soltu.DM.09G012920, Soltu.DM.09G012930, Soltu.DM.09G012940, Soltu.DM.09G012950, Soltu.DM.09G012960, Soltu.DM.09G012970, Soltu.DM.09G012990, Soltu.DM.09G013000, Soltu.DM.09G013040, Soltu.DM.09G013050, Soltu.DM.09G013060, Soltu.DM.09G013080,
Soltu.DM.09G013090, Soltu.DM.09G013100, Soltu.DM.09G013110, Soltu.DM.09G013120, Soltu.DM.09G013130, Soltu.DM.09G013140, Soltu.DM.09G013150, Soltu.DM.09G013170, Soltu.DM.09G013180, Soltu.DM.09G013190, Soltu.DM.09G013200, Soltu.DM.09G013220, Soltu.DM.09G013240, Soltu.DM.09G013250, Soltu.DM.09G013260, Soltu.DM.09G013270, Soltu.DM.09G013280, Soltu.DM.09G013290, Soltu.DM.09G013300, Soltu.DM.09G013310, Soltu.DM.09G013320, Soltu.DM.09G013330, Soltu.DM.09G013340, Soltu.DM.09G013350, Soltu.DM.09G013360,
Soltu.DM.09G013370, Soltu.DM.09G013390, Soltu.DM.09G013400, Soltu.DM.09G013410, Soltu.DM.09G013420, Soltu.DM.09G013430, Soltu.DM.09G013460, Soltu.DM.09G013470, Soltu.DM.09G013480, Soltu.DM.09G013490, Soltu.DM.09G013500, Soltu.DM.09G013520, Soltu.DM.09G013530, Soltu.DM.09G013540, Soltu.DM.09G013550, Soltu.DM.09G013560, Soltu.DM.09G013570, Soltu.DM.09G013600, Soltu.DM.09G013610, Soltu.DM.09G013620, Soltu.DM.09G013630, Soltu.DM.09G013670, Soltu.DM.09G013680, Soltu.DM.09G013700, Soltu.DM.09G013710,
Soltu.DM.09G013720, Soltu.DM.09G013730, Soltu.DM.09G013740, Soltu.DM.09G013750, Soltu.DM.09G013760, Soltu.DM.09G013770, Soltu.DM.09G013780, Soltu.DM.09G013810, Soltu.DM.09G013820, Soltu.DM.09G013830, Soltu.DM.09G013840, Soltu.DM.09G013850, Soltu.DM.09G013860, Soltu.DM.09G013870, Soltu.DM.09G013880, Soltu.DM.09G013890, Soltu.DM.09G013900, Soltu.DM.09G013920, Soltu.DM.09G013930, Soltu.DM.09G013950, Soltu.DM.09G013970, Soltu.DM.09G013980, Soltu.DM.09G013990, Soltu.DM.09G014000, Soltu.DM.09G014010,
Soltu.DM.09G014020, Soltu.DM.09G014030, Soltu.DM.09G014040, Soltu.DM.09G014050, Soltu.DM.09G014060, Soltu.DM.09G014110, Soltu.DM.09G014120, Soltu.DM.09G014130, Soltu.DM.09G014170, Soltu.DM.09G014190, Soltu.DM.09G014200, Soltu.DM.09G014210, Soltu.DM.09G014220, Soltu.DM.09G014230, Soltu.DM.09G014240, Soltu.DM.09G014250, Soltu.DM.09G014260, Soltu.DM.09G014270, Soltu.DM.09G014280, Soltu.DM.09G014300, Soltu.DM.09G014310, Soltu.DM.09G014320, Soltu.DM.09G014330, Soltu.DM.09G014340, Soltu.DM.09G014350,
Soltu.DM.09G014360, Soltu.DM.09G014370, Soltu.DM.09G014390, Soltu.DM.09G014400, Soltu.DM.09G014410, Soltu.DM.09G014420, Soltu.DM.09G014430, Soltu.DM.09G014440, Soltu.DM.09G014450, Soltu.DM.09G014460, Soltu.DM.09G014470, Soltu.DM.09G014480, Soltu.DM.09G014500, Soltu.DM.09G014510, Soltu.DM.09G014540, Soltu.DM.09G014550, Soltu.DM.09G014560, Soltu.DM.09G014580, Soltu.DM.09G014600, Soltu.DM.09G014610, Soltu.DM.09G014620, Soltu.DM.09G014630, Soltu.DM.09G014640, Soltu.DM.09G014650, Soltu.DM.09G014660,
Soltu.DM.09G014680, Soltu.DM.09G014690, Soltu.DM.09G014710, Soltu.DM.09G014720, Soltu.DM.09G014730, Soltu.DM.09G014760, Soltu.DM.09G014770, Soltu.DM.09G014780, Soltu.DM.09G014790, Soltu.DM.09G014800, Soltu.DM.09G014810, Soltu.DM.09G014820, Soltu.DM.09G014830, Soltu.DM.09G014840, Soltu.DM.09G014850, Soltu.DM.09G014870, Soltu.DM.09G014880, Soltu.DM.09G014890, Soltu.DM.09G014900, Soltu.DM.09G014910, Soltu.DM.09G014920, Soltu.DM.09G014930, Soltu.DM.09G014940, Soltu.DM.09G014950, Soltu.DM.09G014960,
Soltu.DM.09G014980, Soltu.DM.09G014990, Soltu.DM.09G015000, Soltu.DM.09G015010, Soltu.DM.09G015020, Soltu.DM.09G015030, Soltu.DM.09G015040, Soltu.DM.09G015050, Soltu.DM.09G015060, Soltu.DM.09G015070, Soltu.DM.09G015080, Soltu.DM.09G015090, Soltu.DM.09G015100, Soltu.DM.09G015120, Soltu.DM.09G015130, Soltu.DM.09G015140, Soltu.DM.09G015160, Soltu.DM.09G015180, Soltu.DM.09G015200, Soltu.DM.09G015210, Soltu.DM.09G015220, Soltu.DM.09G015230, Soltu.DM.09G015240, Soltu.DM.09G015250, Soltu.DM.09G015260,
Soltu.DM.09G015270, Soltu.DM.09G015280, Soltu.DM.09G015290, Soltu.DM.09G015300, Soltu.DM.09G015310, Soltu.DM.09G015320, Soltu.DM.09G015330, Soltu.DM.09G015340, Soltu.DM.09G015350, Soltu.DM.09G015360, Soltu.DM.09G015380, Soltu.DM.09G015390, Soltu.DM.09G015400, Soltu.DM.09G015410, Soltu.DM.09G015420, Soltu.DM.09G015430, Soltu.DM.09G015440, Soltu.DM.09G015450, Soltu.DM.09G015460, Soltu.DM.09G015470, Soltu.DM.09G015480, Soltu.DM.09G015490, Soltu.DM.09G015510, Soltu.DM.09G015520, Soltu.DM.09G015530,
Soltu.DM.09G015540, Soltu.DM.09G015560, Soltu.DM.09G015570, Soltu.DM.09G015580, Soltu.DM.09G015590, Soltu.DM.09G015600, Soltu.DM.09G015610, Soltu.DM.09G015620, Soltu.DM.09G015630, Soltu.DM.09G015640, Soltu.DM.09G015650, Soltu.DM.09G015670, Soltu.DM.09G015710, Soltu.DM.09G015720, Soltu.DM.09G015740, Soltu.DM.09G015750, Soltu.DM.09G015760, Soltu.DM.09G015770, Soltu.DM.09G015780, Soltu.DM.09G015790, Soltu.DM.09G015800, Soltu.DM.09G015810, Soltu.DM.09G015820, Soltu.DM.09G015830, Soltu.DM.09G015840,
Soltu.DM.09G015850, Soltu.DM.09G015860, Soltu.DM.09G015870, Soltu.DM.09G015880, Soltu.DM.09G015890, Soltu.DM.09G015900, Soltu.DM.09G015910, Soltu.DM.09G015920, Soltu.DM.09G015930, Soltu.DM.09G015950, Soltu.DM.09G015960, Soltu.DM.09G015970, Soltu.DM.09G015980, Soltu.DM.09G015990, Soltu.DM.09G016000, Soltu.DM.09G016020, Soltu.DM.09G016030, Soltu.DM.09G016040, Soltu.DM.09G016060, Soltu.DM.09G016070, Soltu.DM.09G016080, Soltu.DM.09G016090, Soltu.DM.09G016100, Soltu.DM.09G016130, Soltu.DM.09G016140,
Soltu.DM.09G016150, Soltu.DM.09G016160, Soltu.DM.09G016170, Soltu.DM.09G016180, Soltu.DM.09G016190, Soltu.DM.09G016200, Soltu.DM.09G016210, Soltu.DM.09G016220, Soltu.DM.09G016230, Soltu.DM.09G016240, Soltu.DM.09G016250, Soltu.DM.09G016280, Soltu.DM.09G016290, Soltu.DM.09G016300, Soltu.DM.09G016310, Soltu.DM.09G016320, Soltu.DM.09G016340, Soltu.DM.09G016360, Soltu.DM.09G016370, Soltu.DM.09G016380, Soltu.DM.09G016390, Soltu.DM.09G016400, Soltu.DM.09G016410, Soltu.DM.09G016420, Soltu.DM.09G016440,
Soltu.DM.09G016450, Soltu.DM.09G016460, Soltu.DM.09G016470, Soltu.DM.09G016480, Soltu.DM.09G016510, Soltu.DM.09G016520, Soltu.DM.09G016530, Soltu.DM.09G016540, Soltu.DM.09G016550, Soltu.DM.09G016560, Soltu.DM.09G016570, Soltu.DM.09G016580, Soltu.DM.09G016610, Soltu.DM.09G016630, Soltu.DM.09G016640, Soltu.DM.09G016650, Soltu.DM.09G016660, Soltu.DM.09G016670, Soltu.DM.09G016680, Soltu.DM.09G016690, Soltu.DM.09G016710, Soltu.DM.09G016720, Soltu.DM.09G016730, Soltu.DM.09G016750, Soltu.DM.09G016760,
Soltu.DM.09G016770, Soltu.DM.09G016780, Soltu.DM.09G016800, Soltu.DM.09G016810, Soltu.DM.09G016820, Soltu.DM.09G016830, Soltu.DM.09G016840, Soltu.DM.09G016860, Soltu.DM.09G016870, Soltu.DM.09G016880, Soltu.DM.09G016890, Soltu.DM.09G016900, Soltu.DM.09G016910, Soltu.DM.09G016920, Soltu.DM.09G016930, Soltu.DM.09G016960, Soltu.DM.09G016980, Soltu.DM.09G017010, Soltu.DM.09G017050, Soltu.DM.09G017060, Soltu.DM.09G017070, Soltu.DM.09G017090, Soltu.DM.09G017100, Soltu.DM.09G017150, Soltu.DM.09G017170,
Soltu.DM.09G017210, Soltu.DM.09G017220, Soltu.DM.09G017240, Soltu.DM.09G017250, Soltu.DM.09G017300, Soltu.DM.09G017310, Soltu.DM.09G017320, Soltu.DM.09G017340, Soltu.DM.09G017350, Soltu.DM.09G017370, Soltu.DM.09G017390, Soltu.DM.09G017400, Soltu.DM.09G017410, Soltu.DM.09G017420, Soltu.DM.09G017430, Soltu.DM.09G017440, Soltu.DM.09G017460, Soltu.DM.09G017470, Soltu.DM.09G017480, Soltu.DM.09G017500, Soltu.DM.09G017530, Soltu.DM.09G017560, Soltu.DM.09G017570, Soltu.DM.09G017580, Soltu.DM.09G017590,
Soltu.DM.09G017600, Soltu.DM.09G017620, Soltu.DM.09G017630, Soltu.DM.09G017650, Soltu.DM.09G017680, Soltu.DM.09G017690, Soltu.DM.09G017700, Soltu.DM.09G017710, Soltu.DM.09G017720, Soltu.DM.09G017730, Soltu.DM.09G017740, Soltu.DM.09G017750, Soltu.DM.09G017760, Soltu.DM.09G017770, Soltu.DM.09G017780, Soltu.DM.09G017790, Soltu.DM.09G017800, Soltu.DM.09G017810, Soltu.DM.09G017820, Soltu.DM.09G017830, Soltu.DM.09G017840, Soltu.DM.09G017850, Soltu.DM.09G017860, Soltu.DM.09G017880, Soltu.DM.09G017890,
Soltu.DM.09G017910, Soltu.DM.09G017940, Soltu.DM.09G018020, Soltu.DM.09G018030, Soltu.DM.09G018040, Soltu.DM.09G018050, Soltu.DM.09G018060, Soltu.DM.09G018080, Soltu.DM.09G018090, Soltu.DM.09G018100, Soltu.DM.09G018110, Soltu.DM.09G018130, Soltu.DM.09G018140, Soltu.DM.09G018150, Soltu.DM.09G018160, Soltu.DM.09G018180, Soltu.DM.09G018200, Soltu.DM.09G018220, Soltu.DM.09G018230, Soltu.DM.09G018240, Soltu.DM.09G018250, Soltu.DM.09G018260, Soltu.DM.09G018270, Soltu.DM.09G018280, Soltu.DM.09G018340,
Soltu.DM.09G018350, Soltu.DM.09G018360, Soltu.DM.09G018380, Soltu.DM.09G018400, Soltu.DM.09G018410, Soltu.DM.09G018430, Soltu.DM.09G018440, Soltu.DM.09G018450, Soltu.DM.09G018480, Soltu.DM.09G018490, Soltu.DM.09G018500, Soltu.DM.09G018510, Soltu.DM.09G018530, Soltu.DM.09G018540, Soltu.DM.09G018550, Soltu.DM.09G018560, Soltu.DM.09G018580, Soltu.DM.09G018590, Soltu.DM.09G018610, Soltu.DM.09G018620, Soltu.DM.09G018630, Soltu.DM.09G018640, Soltu.DM.09G018650, Soltu.DM.09G018660, Soltu.DM.09G018680,
Soltu.DM.09G018740, Soltu.DM.09G018750, Soltu.DM.09G018780, Soltu.DM.09G018790, Soltu.DM.09G018800, Soltu.DM.09G018810, Soltu.DM.09G018840, Soltu.DM.09G018870, Soltu.DM.09G018890, Soltu.DM.09G018900, Soltu.DM.09G018970, Soltu.DM.09G018980, Soltu.DM.09G018990, Soltu.DM.09G019000, Soltu.DM.09G019010, Soltu.DM.09G019030, Soltu.DM.09G019040, Soltu.DM.09G019050, Soltu.DM.09G019060, Soltu.DM.09G019070, Soltu.DM.09G019080, Soltu.DM.09G019090, Soltu.DM.09G019100, Soltu.DM.09G019110, Soltu.DM.09G019120,
Soltu.DM.09G019130, Soltu.DM.09G019140, Soltu.DM.09G019150, Soltu.DM.09G019160, Soltu.DM.09G019170, Soltu.DM.09G019180, Soltu.DM.09G019190, Soltu.DM.09G019210, Soltu.DM.09G019260, Soltu.DM.09G019270, Soltu.DM.09G019280, Soltu.DM.09G019320, Soltu.DM.09G019330, Soltu.DM.09G019350, Soltu.DM.09G019360, Soltu.DM.09G019370, Soltu.DM.09G019380, Soltu.DM.09G019410, Soltu.DM.09G019430, Soltu.DM.09G019460, Soltu.DM.09G019490, Soltu.DM.09G019500, Soltu.DM.09G019510, Soltu.DM.09G019530, Soltu.DM.09G019550,
Soltu.DM.09G019560, Soltu.DM.09G019570, Soltu.DM.09G019580, Soltu.DM.09G019610, Soltu.DM.09G019650, Soltu.DM.09G019700, Soltu.DM.09G019720, Soltu.DM.09G019750, Soltu.DM.09G019760, Soltu.DM.09G019790, Soltu.DM.09G019810, Soltu.DM.09G019830, Soltu.DM.09G019840, Soltu.DM.09G019850, Soltu.DM.09G019880, Soltu.DM.09G019890, Soltu.DM.09G019910, Soltu.DM.09G019940, Soltu.DM.09G019960, Soltu.DM.09G019970, Soltu.DM.09G020020, Soltu.DM.09G020030, Soltu.DM.09G020040, Soltu.DM.09G020080, Soltu.DM.09G020090,
Soltu.DM.09G020100, Soltu.DM.09G020110, Soltu.DM.09G020120, Soltu.DM.09G020180, Soltu.DM.09G020190, Soltu.DM.09G020200, Soltu.DM.09G020240, Soltu.DM.09G020250, Soltu.DM.09G020290, Soltu.DM.09G020300, Soltu.DM.09G020320, Soltu.DM.09G020380, Soltu.DM.09G020410, Soltu.DM.09G020460, Soltu.DM.09G020470, Soltu.DM.09G020490, Soltu.DM.09G020500, Soltu.DM.09G020510, Soltu.DM.09G020520, Soltu.DM.09G020560, Soltu.DM.09G020570, Soltu.DM.09G020580, Soltu.DM.09G020610, Soltu.DM.09G020620, Soltu.DM.09G020660,
Soltu.DM.09G020670, Soltu.DM.09G020680, Soltu.DM.09G020690, Soltu.DM.09G020700, Soltu.DM.09G020710, Soltu.DM.09G020720, Soltu.DM.09G020730, Soltu.DM.09G020740, Soltu.DM.09G020750, Soltu.DM.09G020760, Soltu.DM.09G020800, Soltu.DM.09G020840, Soltu.DM.09G020890, Soltu.DM.09G020940, Soltu.DM.09G020970, Soltu.DM.09G020980, Soltu.DM.09G020990, Soltu.DM.09G021000, Soltu.DM.09G021010, Soltu.DM.09G021020, Soltu.DM.09G021030, Soltu.DM.09G021040, Soltu.DM.09G021050, Soltu.DM.09G021080, Soltu.DM.09G021120,
Soltu.DM.09G021130, Soltu.DM.09G021180, Soltu.DM.09G021210, Soltu.DM.09G021230, Soltu.DM.09G021240, Soltu.DM.09G021320, Soltu.DM.09G021360, Soltu.DM.09G021370, Soltu.DM.09G021410, Soltu.DM.09G021430, Soltu.DM.09G021440, Soltu.DM.09G021450, Soltu.DM.09G021470, Soltu.DM.09G021480, Soltu.DM.09G021510, Soltu.DM.09G021550, Soltu.DM.09G021560, Soltu.DM.09G021570, Soltu.DM.09G021580, Soltu.DM.09G021600, Soltu.DM.09G021620, Soltu.DM.09G021630, Soltu.DM.09G021660, Soltu.DM.09G021700, Soltu.DM.09G021750,
Soltu.DM.09G021760, Soltu.DM.09G021770, Soltu.DM.09G021780, Soltu.DM.09G021790, Soltu.DM.09G021800, Soltu.DM.09G021810, Soltu.DM.09G021820, Soltu.DM.09G021830, Soltu.DM.09G021840, Soltu.DM.09G021850, Soltu.DM.09G021860, Soltu.DM.09G021870, Soltu.DM.09G021880, Soltu.DM.09G021890, Soltu.DM.09G021900, Soltu.DM.09G021910, Soltu.DM.09G021920, Soltu.DM.09G021930, Soltu.DM.09G021940, Soltu.DM.09G021950, Soltu.DM.09G021960, Soltu.DM.09G021970, Soltu.DM.09G021980, Soltu.DM.09G021990, Soltu.DM.09G022000,
Soltu.DM.09G022010, Soltu.DM.09G022020, Soltu.DM.09G022030, Soltu.DM.09G022040, Soltu.DM.09G022050, Soltu.DM.09G022060, Soltu.DM.09G022080, Soltu.DM.09G022090, Soltu.DM.09G022140, Soltu.DM.09G022150, Soltu.DM.09G022200, Soltu.DM.09G022210, Soltu.DM.09G022230, Soltu.DM.09G022240, Soltu.DM.09G022250, Soltu.DM.09G022270, Soltu.DM.09G022280, Soltu.DM.09G022330, Soltu.DM.09G022350, Soltu.DM.09G022380, Soltu.DM.09G022390, Soltu.DM.09G022400, Soltu.DM.09G022410, Soltu.DM.09G022440, Soltu.DM.09G022480,
Soltu.DM.09G022520, Soltu.DM.09G022540, Soltu.DM.09G022550, Soltu.DM.09G022560, Soltu.DM.09G022600, Soltu.DM.09G022620, Soltu.DM.09G022630, Soltu.DM.09G022650, Soltu.DM.09G022660, Soltu.DM.09G022700, Soltu.DM.09G022710, Soltu.DM.09G022730, Soltu.DM.09G022740, Soltu.DM.09G022760, Soltu.DM.09G022770, Soltu.DM.09G022800, Soltu.DM.09G022820, Soltu.DM.09G022840, Soltu.DM.09G022850, Soltu.DM.09G022890, Soltu.DM.09G022930, Soltu.DM.09G022960, Soltu.DM.09G022970, Soltu.DM.09G023030, Soltu.DM.09G023070,
Soltu.DM.09G023080, Soltu.DM.09G023100, Soltu.DM.09G023200, Soltu.DM.09G023220, Soltu.DM.09G023290, Soltu.DM.09G023320, Soltu.DM.09G023360, Soltu.DM.09G023490, Soltu.DM.09G023500, Soltu.DM.09G023540, Soltu.DM.09G023580, Soltu.DM.09G023590, Soltu.DM.09G023600, Soltu.DM.09G023670, Soltu.DM.09G023690, Soltu.DM.09G023710, Soltu.DM.09G023810, Soltu.DM.09G023820, Soltu.DM.09G023880, Soltu.DM.09G023890, Soltu.DM.09G023900, Soltu.DM.09G023910, Soltu.DM.09G023930, Soltu.DM.09G023950, Soltu.DM.09G023960,
Soltu.DM.09G023970, Soltu.DM.09G024020, Soltu.DM.09G024070, Soltu.DM.09G024080, Soltu.DM.09G024110, Soltu.DM.09G024120, Soltu.DM.09G024140, Soltu.DM.09G024200, Soltu.DM.09G024230, Soltu.DM.09G024290, Soltu.DM.09G024300, Soltu.DM.09G024310, Soltu.DM.09G024330, Soltu.DM.09G024360, Soltu.DM.09G024370, Soltu.DM.09G024420, Soltu.DM.09G024440, Soltu.DM.09G024460, Soltu.DM.09G024470, Soltu.DM.09G024480, Soltu.DM.09G024490, Soltu.DM.09G024500, Soltu.DM.09G024520, Soltu.DM.09G024530, Soltu.DM.09G024540,
Soltu.DM.09G024550, Soltu.DM.09G024580, Soltu.DM.09G024590, Soltu.DM.09G024600, Soltu.DM.09G024610, Soltu.DM.09G024620, Soltu.DM.09G024630, Soltu.DM.09G024640, Soltu.DM.09G024670, Soltu.DM.09G024680, Soltu.DM.09G024690, Soltu.DM.09G024730, Soltu.DM.09G024750, Soltu.DM.09G024770, Soltu.DM.09G024800, Soltu.DM.09G024810, Soltu.DM.09G024830, Soltu.DM.09G024870, Soltu.DM.09G024920, Soltu.DM.09G024950, Soltu.DM.09G024960, Soltu.DM.09G024970, Soltu.DM.09G025060, Soltu.DM.09G025080, Soltu.DM.09G025160,
Soltu.DM.09G025200, Soltu.DM.09G025210, Soltu.DM.09G025270, Soltu.DM.09G025320, Soltu.DM.09G025400, Soltu.DM.09G025410, Soltu.DM.09G025430, Soltu.DM.09G025450, Soltu.DM.09G025480, Soltu.DM.09G025500, Soltu.DM.09G025510, Soltu.DM.09G025520, Soltu.DM.09G025550, Soltu.DM.09G025580, Soltu.DM.09G025660, Soltu.DM.09G025670, Soltu.DM.09G025710, Soltu.DM.09G025720, Soltu.DM.09G025730, Soltu.DM.09G025870, Soltu.DM.09G025890, Soltu.DM.09G025920, Soltu.DM.09G025960, Soltu.DM.09G025990, Soltu.DM.09G026000,
Soltu.DM.09G026040, Soltu.DM.09G026060, Soltu.DM.09G026090, Soltu.DM.09G026260, Soltu.DM.09G026270, Soltu.DM.09G026310, Soltu.DM.09G026330, Soltu.DM.09G026340, Soltu.DM.09G026400, Soltu.DM.09G026420, Soltu.DM.09G026450, Soltu.DM.09G026520, Soltu.DM.09G026530, Soltu.DM.09G026540, Soltu.DM.09G026550, Soltu.DM.09G026560, Soltu.DM.09G026570, Soltu.DM.09G026580, Soltu.DM.09G026590, Soltu.DM.09G026600, Soltu.DM.09G026610, Soltu.DM.09G026620, Soltu.DM.09G026640, Soltu.DM.09G026650, Soltu.DM.09G026750,
Soltu.DM.09G026790, Soltu.DM.09G026820, Soltu.DM.09G026850, Soltu.DM.09G026860, Soltu.DM.09G026870, Soltu.DM.09G026880, Soltu.DM.09G026890, Soltu.DM.09G026940, Soltu.DM.09G026970, Soltu.DM.09G026990, Soltu.DM.09G027000, Soltu.DM.09G027030, Soltu.DM.09G027050, Soltu.DM.09G027060, Soltu.DM.09G027070, Soltu.DM.09G027080, Soltu.DM.09G027100, Soltu.DM.09G027110, Soltu.DM.09G027120, Soltu.DM.09G027130, Soltu.DM.09G027150, Soltu.DM.09G027190, Soltu.DM.09G027200, Soltu.DM.09G027210, Soltu.DM.09G027240,
Soltu.DM.09G027300, Soltu.DM.09G027320, Soltu.DM.09G027330, Soltu.DM.09G027350, Soltu.DM.09G027360, Soltu.DM.09G027380, Soltu.DM.09G027400, Soltu.DM.09G027430, Soltu.DM.09G027460, Soltu.DM.09G027480, Soltu.DM.09G027490, Soltu.DM.09G027530, Soltu.DM.09G027570, Soltu.DM.09G027600, Soltu.DM.09G027610, Soltu.DM.09G027620, Soltu.DM.09G027630, Soltu.DM.09G027650, Soltu.DM.09G027660, Soltu.DM.09G027680, Soltu.DM.09G027690, Soltu.DM.09G027700, Soltu.DM.09G027710, Soltu.DM.09G027720, Soltu.DM.09G027730,
Soltu.DM.09G027740, Soltu.DM.09G027750, Soltu.DM.09G027760, Soltu.DM.09G027780, Soltu.DM.09G027800, Soltu.DM.09G027810, Soltu.DM.09G027820, Soltu.DM.09G027830, Soltu.DM.09G027840, Soltu.DM.09G027880, Soltu.DM.09G027960, Soltu.DM.09G027970, Soltu.DM.09G027980, Soltu.DM.09G027990, Soltu.DM.09G028000, Soltu.DM.09G028010, Soltu.DM.09G028020, Soltu.DM.09G028030, Soltu.DM.09G028040, Soltu.DM.09G028080, Soltu.DM.09G028090, Soltu.DM.09G028100, Soltu.DM.09G028110, Soltu.DM.09G028150, Soltu.DM.09G028170,
Soltu.DM.09G028180, Soltu.DM.09G028190, Soltu.DM.09G028200, Soltu.DM.09G028210, Soltu.DM.09G028220, Soltu.DM.09G028230, Soltu.DM.09G028240, Soltu.DM.09G028250, Soltu.DM.09G028260, Soltu.DM.09G028270, Soltu.DM.09G028280, Soltu.DM.09G028290, Soltu.DM.09G028300, Soltu.DM.09G028320, Soltu.DM.09G028330, Soltu.DM.09G028340, Soltu.DM.09G028350, Soltu.DM.09G028360, Soltu.DM.09G028370, Soltu.DM.09G028380, Soltu.DM.09G028390, Soltu.DM.09G028410, Soltu.DM.09G028500, Soltu.DM.09G028600, Soltu.DM.09G028610,
Soltu.DM.09G028640, Soltu.DM.09G028670, Soltu.DM.09G028680, Soltu.DM.09G028690, Soltu.DM.09G028700, Soltu.DM.09G028730, Soltu.DM.09G028740, Soltu.DM.09G028750, Soltu.DM.09G028770, Soltu.DM.09G028800, Soltu.DM.09G028860, Soltu.DM.09G028870, Soltu.DM.09G028910, Soltu.DM.09G028930, Soltu.DM.09G028950, Soltu.DM.09G028980, Soltu.DM.09G029000, Soltu.DM.09G029010, Soltu.DM.09G029030, Soltu.DM.09G029070, Soltu.DM.09G029080, Soltu.DM.09G029090, Soltu.DM.09G029100, Soltu.DM.09G029120, Soltu.DM.09G029130,
Soltu.DM.09G029180, Soltu.DM.09G029190, Soltu.DM.09G029200, Soltu.DM.09G029210, Soltu.DM.09G029250, Soltu.DM.09G029260, Soltu.DM.09G029270, Soltu.DM.09G029280, Soltu.DM.09G029290, Soltu.DM.09G029300, Soltu.DM.09G029320, Soltu.DM.09G029350, Soltu.DM.09G029370, Soltu.DM.09G029400, Soltu.DM.09G029420, Soltu.DM.09G029430, Soltu.DM.09G029480, Soltu.DM.09G029500, Soltu.DM.09G029510, Soltu.DM.09G029520, Soltu.DM.09G029530, Soltu.DM.09G029540, Soltu.DM.09G029550, Soltu.DM.09G029560, Soltu.DM.09G029570
